Organism: Psilopogon haemacephalus. Proteins placed by automatic annotation (unreviewed entries).

Member: 3-hydroxyacyl-[acyl-carrier-protein] dehydratase (EC 4.2.1.59); 3-oxoacyl-[acyl-carrier-protein] reductase (EC 1.1.1.100); beta-ketoacyl-[acyl-carrier-protein] synthase I (EC 2.3.1.41); [acyl-carrier-protein] S-malonyltransferase (EC 2.3.1.39); enoyl-[acyl-carrier-protein] reductase (NADPH, Re-specific) (EC 1.3.1.39); enoyl-[acyl-carrier-protein] reductase (EC 1.3.1.104); oleoyl-[acyl-carrier-protein] hydrolase (EC 3.1.2.14); [acyl-carrier-protein] S-acetyltransferase (EC 2.3.1.38). Genes: Fasn (PSIHAE_R14703, A0A7K9CFI0)
  a (3R)-hydroxyacyl-[ACP] = a (2E)-enoyl-[ACP] + H2O [RHEA:13097]
  (3R)-hydroxydecanoyl-[ACP] = (2E)-decenoyl-[ACP] + H2O [RHEA:41860]
  a (3R)-hydroxyacyl-[ACP] + NADP(+) = a 3-oxoacyl-[ACP] + NADPH + H(+) [RHEA:17397]
  a fatty acyl-[ACP] + malonyl-[ACP] + H(+) = a 3-oxoacyl-[ACP] + holo-[ACP] + CO2 [RHEA:22836]
  holo-[ACP] + malonyl-CoA = malonyl-[ACP] + CoA [RHEA:41792]
  octanoyl-[ACP] + malonyl-[ACP] + H(+) = 3-oxodecanoyl-[ACP] + holo-[ACP] + CO2 [RHEA:41852]
  tetradecanoyl-[ACP] + malonyl-[ACP] + H(+) = 3-oxohexadecanoyl-[ACP] + holo-[ACP] + CO2 [RHEA:41900]
  dodecanoyl-[ACP] + malonyl-[ACP] + H(+) = 3-oxotetradecanoyl-[ACP] + holo-[ACP] + CO2 [RHEA:41884]
  hexanoyl-[ACP] + malonyl-[ACP] + H(+) = 3-oxooctanoyl-[ACP] + holo-[ACP] + CO2 [RHEA:41836]
  decanoyl-[ACP] + malonyl-[ACP] + H(+) = 3-oxododecanoyl-[ACP] + holo-[ACP] + CO2 [RHEA:41868]
  butanoyl-[ACP] + malonyl-[ACP] + H(+) = 3-oxohexanoyl-[ACP] + holo-[ACP] + CO2 [RHEA:41820]
  a 2,3-saturated acyl-[ACP] + NADP(+) = a (2E)-enoyl-[ACP] + NADPH + H(+) [RHEA:22564]
  (3R)-hydroxyhexadecanoyl-[ACP] = (2E)-hexadecenoyl-[ACP] + H2O [RHEA:41908]
  3-oxobutanoyl-[ACP] + NADPH + H(+) = (3R)-hydroxybutanoyl-[ACP] + NADP(+) [RHEA:41804]
  (2E)-butenoyl-[ACP] + NADPH + H(+) = butanoyl-[ACP] + NADP(+) [RHEA:41812]
  (3R)-hydroxyhexanoyl-[ACP] = (2E)-hexenoyl-[ACP] + H2O [RHEA:41828]
  3-oxodecanoyl-[ACP] + NADPH + H(+) = (3R)-hydroxydecanoyl-[ACP] + NADP(+) [RHEA:41856]
  3-oxohexadecanoyl-[ACP] + NADPH + H(+) = (3R)-hydroxyhexadecanoyl-[ACP] + NADP(+) [RHEA:41904]
  (3R)-hydroxybutanoyl-[ACP] = (2E)-butenoyl-[ACP] + H2O [RHEA:41808]
  (3R)-hydroxydodecanoyl-[ACP] = (2E)-dodecenoyl-[ACP] + H2O [RHEA:41876]
  (3R)-hydroxyoctanoyl-[ACP] = (2E)-octenoyl-[ACP] + H2O [RHEA:41844]
  (3R)-hydroxytetradecanoyl-[ACP] = (2E)-tetradecenoyl-[ACP] + H2O [RHEA:41892]
  3-oxohexanoyl-[ACP] + NADPH + H(+) = (3R)-hydroxyhexanoyl-[ACP] + NADP(+) [RHEA:41824]
  hexadecanoyl-[ACP] + malonyl-[ACP] + H(+) = 3-oxooctadecanoyl-[ACP] + holo-[ACP] + CO2 [RHEA:41916]
  3-oxooctanoyl-[ACP] + NADPH + H(+) = (3R)-hydroxyoctanoyl-[ACP] + NADP(+) [RHEA:41840]
  (2E)-octenoyl-[ACP] + NADPH + H(+) = octanoyl-[ACP] + NADP(+) [RHEA:41848]
  (3R)-hydroxyoctadecanoyl-[ACP] = (2E)-octadecenoyl-[ACP] + H2O [RHEA:41924]
  (2E)-octadecenoyl-[ACP] + NADPH + H(+) = octadecanoyl-[ACP] + NADP(+) [RHEA:41928]
  3-oxododecanoyl-[ACP] + NADPH + H(+) = (3R)-hydroxydodecanoyl-[ACP] + NADP(+) [RHEA:41872]
  (2E)-tetradecenoyl-[ACP] + NADPH + H(+) = tetradecanoyl-[ACP] + NADP(+) [RHEA:41896]
  hexadecanoyl-[ACP] + H2O = hexadecanoate + holo-[ACP] + H(+) [RHEA:41932]
  acetyl-[ACP] + malonyl-[ACP] + H(+) = 3-oxobutanoyl-[ACP] + holo-[ACP] + CO2 [RHEA:41800]
  3-oxotetradecanoyl-[ACP] + NADPH + H(+) = (3R)-hydroxytetradecanoyl-[ACP] + NADP(+) [RHEA:41888]
  3-oxooctadecanoyl-[ACP] + NADPH + H(+) = (3R)-hydroxyoctadecanoyl-[ACP] + NADP(+) [RHEA:41920]
  tetradecanoyl-[ACP] + H2O = tetradecanoate + holo-[ACP] + H(+) [RHEA:30123]
  (2E)-decenoyl-[ACP] + NADPH + H(+) = decanoyl-[ACP] + NADP(+) [RHEA:41864]
  (2E)-dodecenoyl-[ACP] + NADPH + H(+) = dodecanoyl-[ACP] + NADP(+) [RHEA:41880]
  (2E)-hexenoyl-[ACP] + NADPH + H(+) = hexanoyl-[ACP] + NADP(+) [RHEA:41832]
  (2E)-hexadecenoyl-[ACP] + NADPH + H(+) = hexadecanoyl-[ACP] + NADP(+) [RHEA:41912]
  holo-[ACP] + acetyl-CoA = acetyl-[ACP] + CoA [RHEA:41788]
Member: [acyl-carrier-protein] S-malonyltransferase (EC 2.3.1.39). Genes: Mcat (PSIHAE_R11056, A0A7K9CKL6), Aft91 (PSIHAE_R10133, A0A7K9CN84)
  holo-[ACP] + malonyl-CoA = malonyl-[ACP] + CoA [RHEA:41792]
Member: very-long-chain (3R)-3-hydroxyacyl-CoA dehydratase (EC 4.2.1.134). Genes: Hacd3 (PSIHAE_R07805, A0A7K9BYJ2), Hacd4 (PSIHAE_R03872, A0A7K9C0B8), Hacd2 (PSIHAE_R01742, A0A7K9C2E8), Hacd1 (PSIHAE_R10026, A0A7K9CKP6)
  a very-long-chain (3R)-3-hydroxyacyl-CoA = a very-long-chain (2E)-enoyl-CoA + H2O [RHEA:45812]
  (3R)-hydroxyhexadecanoyl-CoA = (2E)-hexadecenoyl-CoA + H2O [RHEA:39159]

Pathway: fatty acid biosynthesis (lipid metabolism) in Psilopogon haemacephalus.
